Organism: Beta vulgaris subsp. vulgaris
Source: MapMan bin assignment (MapMan store resource 534)

Genes assigned to this bin (1):
- bv5_115390_reix

MapMan bin: RNA biosynthesis > DNA-dependent RNA polymerase complexes > RNA polymerase III complex > subunit NRPC9
Identifier: 15.1.3.7
Parent bin: RNA biosynthesis > DNA-dependent RNA polymerase complexes > RNA polymerase III complex
